FMN biosynthesis in Azohydromonas caseinilytica

Class: Cofactor biosynthesis. Proteins placed by automatic annotation (unreviewed entries).

Sub-pathway: FMN from riboflavin (ATP route)
Step 1 of 1: riboflavin kinase (EC 2.7.1.26); FAD synthase (EC 2.7.7.2). Genes: HHL10_08510 (A0A848F4M9)
  riboflavin + ATP = FMN + ADP + H(+) [RHEA:14357]
  FMN + ATP + H(+) = FAD + diphosphate [RHEA:17237]
